A KEGG organism pathway
Organism: Oenanthe melanoleuca (Eastern black-eared wheatear) (Eukaryotes > Animals > Birds > Passeriformes)
Derived from the reference map by orthology, which does not show that the pathway is active here.

[Reactions]
Capecitabine (JAN/USP/INN) => 5'-Deoxy-5-fluorocytidine. Capecitabine + H2O <=> 5'-Deoxy-5-fluorocytidine + 1-Pentanol + CO2 (R08220, EC 3.1.1.1). Catalysed by carboxylesterase 1: 130257829; carboxylesterase 2: 130257830.
5'-Deoxy-5-fluorocytidine => Doxifluridine (JP19/INN). 5'-Deoxy-5-fluorocytidine + H2O <=> 5'-Deoxy-5-fluorouridine + Ammonia (R08221, EC 3.5.4.5). Catalysed by cytidine deaminase: CDA (130261735).
Doxifluridine (JP19/INN) => Fluorouracil (JP19/USP/INN). 5'-Deoxy-5-fluorouridine + Orthophosphate <=> 5-FU + 5-Deoxyribose-1-phosphate (R08222, EC 2.4.2.4). Catalysed by thymidine phosphorylase: TYMP (130248259).
Fluorouracil (JP19/USP/INN) => 5,6-Dihydro-5-fluorouracil. 5-FU + NADPH + H+ <=> 5,6-Dihydro-5-fluorouracil + NADP+ (R08226, EC 1.3.1.2). Catalysed by dihydropyrimidine dehydrogenase (NADP+): DPYD (130256006).
5,6-Dihydro-5-fluorouracil => alpha-Fluoro-beta-ureidopropionic acid. 5,6-Dihydro-5-fluorouracil + H2O <=> alpha-Fluoro-beta-ureidopropionic acid (R08227, EC 3.5.2.2). Catalysed by dihydropyrimidinase: DPYS (130249084).
alpha-Fluoro-beta-ureidopropionic acid => alpha-Fluoro-beta-alanine. alpha-Fluoro-beta-ureidopropionic acid + H2O <=> alpha-Fluoro-beta-alanine + CO2 + Ammonia (R08228, EC 3.5.1.6). Catalysed by beta-ureidopropionase: UPB1 (130259620).
Fluorouracil (JP19/USP/INN) <=> 5-Fluorouridine. 5-FU + alpha-D-Ribose 1-phosphate <=> 5-Fluorouridine + Orthophosphate (R08229, EC 2.4.2.3). Catalysed by uridine phosphorylase: UPP1 (130250052), UPP2 (130255763).
5-Fluorouridine => 5-Fluorouridine monophosphate. 5-Fluorouridine + ATP <=> 5-Fluorouridine monophosphate + ADP (R08232, EC 2.7.1.48). Catalysed by uridine kinase: UCK2 (130256171), UCK1 (130260198), 130251601, UCKL1 (130261404).
5-Fluorouridine monophosphate => 5-Fluorouridine diphosphate. ATP + 5-Fluorouridine monophosphate <=> ADP + 5-Fluorouridine diphosphate (R11891, EC 2.7.4.14). Catalysed by UMP-CMP kinase: CMPK1 (130256064).
5-Fluorouridine diphosphate => 5-Fluorodeoxyuridine diphosphate. 5-Fluorodeoxyuridine diphosphate + Thioredoxin disulfide + H2O <=> 5-Fluorouridine diphosphate + Thioredoxin (R11893, EC 1.17.4.1). Catalysed by ribonucleoside-diphosphate reductase subunit M1: RRM1 (130251859); ribonucleoside-diphosphate reductase subunit M2: RRM2B (130249967), RRM2 (130251703).
5-Fluorodeoxyuridine diphosphate => 5-Fluorodeoxyuridine triphosphate. ATP + 5-Fluorodeoxyuridine diphosphate <=> ADP + 5-Fluorodeoxyuridine triphosphate (R11895, EC 2.7.4.6). Catalysed by nucleoside-diphosphate kinase: 130260639, 130260679, NME7 (130258141), NME6 (130248720), 130259116, 130259118.
5-Fluorodeoxyuridine triphosphate => 5-Fluorodeoxyuridine monophosphate. 5-Fluorodeoxyuridine triphosphate + H2O <=> 5-Fluorodeoxyuridine monophosphate + Diphosphate (R11896, EC 3.6.1.23). Catalysed by dUTP diphosphatase: 130253219, DUT (130257435).
5-Fluorodeoxyuridine monophosphate => 5-Fluorodeoxyuridine diphosphate. ATP + 5-Fluorodeoxyuridine monophosphate <=> ADP + 5-Fluorodeoxyuridine diphosphate (R11892, EC 2.7.4.14). Catalysed by UMP-CMP kinase: CMPK1.
5-Fluorouridine diphosphate => 5-Fluorouridine triphosphate. ATP + 5-Fluorouridine diphosphate <=> ADP + 5-Fluorouridine triphosphate (R11894, EC 2.7.4.6). Catalysed by nucleoside-diphosphate kinase: 130260639, 130260679, NME7, NME6, 130259116, 130259118.
Fluorouracil (JP19/USP/INN) <=> Floxuridine (USP/INN). 5-FU + 2-Deoxy-D-ribose 1-phosphate <=> 5-Fluorodeoxyuridine + Orthophosphate (R08230, EC 2.4.2.4). Catalysed by thymidine phosphorylase: TYMP.
Floxuridine (USP/INN) => 5-Fluorodeoxyuridine monophosphate. 5-Fluorodeoxyuridine + ATP <=> 5-Fluorodeoxyuridine monophosphate + ADP (R08233, EC 2.7.1.21). Catalysed by thymidine kinase: TK1 (130260650), TK2 (130257859).
Fluorouracil (JP19/USP/INN) => 5-Fluorouridine monophosphate. 5-FU + 5-Phospho-alpha-D-ribose 1-diphosphate <=> 5-Fluorouridine monophosphate + Diphosphate (R08231, EC 2.4.2.10). Catalysed by uridine monophosphate synthetase: UMPS (130255732).
Mercaptopurine (INN) => 6-Thiourate. 6-Mercaptopurine + 2 H2O + 2 Oxygen <=> 6-Thiourate + 2 Hydrogen peroxide (R08235, EC 1.17.3.2). Catalysed by xanthine dehydrogenase/oxidase: XDH (130250616).
Mercaptopurine (INN) => 6-Methylmercaptopurine. 6-Mercaptopurine + S-Adenosyl-L-methionine <=> 6-Methylmercaptopurine + S-Adenosyl-L-homocysteine (R08236, EC 2.1.1.67). Catalysed by thiopurine S-methyltransferase: TPMT (130249301).
6-Methylmercaptopurine => 6-Methylthiopurine 5'-monophosphate ribonucleotide. 6-Methylmercaptopurine + 5-Phospho-alpha-D-ribose 1-diphosphate <=> 6-Methylthiopurine 5'-monophosphate ribonucleotide + Diphosphate (R08238, EC 2.4.2.8). Catalysed by hypoxanthine phosphoribosyltransferase: HPRT1 (130252972).
Mercaptopurine (INN) => 6-Thioinosine-5'-monophosphate. 6-Mercaptopurine + 5-Phospho-alpha-D-ribose 1-diphosphate <=> 6-Thioinosine-5'-monophosphate + Diphosphate (R08237, EC 2.4.2.8). Catalysed by hypoxanthine phosphoribosyltransferase: HPRT1.
6-Thioinosine-5'-monophosphate => 6-Methylthiopurine 5'-monophosphate ribonucleotide. 6-Thioinosine-5'-monophosphate + S-Adenosyl-L-methionine <=> 6-Methylthiopurine 5'-monophosphate ribonucleotide + S-Adenosyl-L-homocysteine (R08239, EC 2.1.1.67). Catalysed by thiopurine S-methyltransferase: TPMT.
6-Thioinosine-5'-monophosphate => 6-Thioxanthine 5'-monophosphate. 6-Thioinosine-5'-monophosphate + NAD+ + H2O <=> 6-Thioxanthine 5'-monophosphate + NADH + H+ (R08240, EC 1.1.1.205). Catalysed by IMP dehydrogenase: IMPDH2 (130258430).
6-Thioxanthine 5'-monophosphate => 6-Thioguanosine monophosphate. 6-Thioxanthine 5'-monophosphate + ATP + L-Glutamine + H2O <=> 6-Thioguanosine monophosphate + AMP + Diphosphate + L-Glutamate (R08244, EC 6.3.5.2). Catalysed by GMP synthase (glutamine-hydrolysing): GMPS (130256676).
6-Thioguanosine monophosphate => 6-Methylthioguanosine monophosphate. 6-Thioguanosine monophosphate + S-Adenosyl-L-methionine <=> 6-Methylthioguanosine monophosphate + S-Adenosyl-L-homocysteine (R08246, EC 2.1.1.67). Catalysed by thiopurine S-methyltransferase: TPMT.
6-Mercaptopurine ribonucleoside triphosphate => 6-Thioinosine-5'-monophosphate. 6-Mercaptopurine ribonucleoside triphosphate + H2O <=> 6-Thioinosine-5'-monophosphate + Diphosphate (R08243, EC 3.6.1.66). Catalysed by XTP/dITP diphosphohydrolase: ITPA (130256372).
Tioguanine (INN) => 6-Thioguanosine monophosphate. Thioguanine + 5-Phospho-alpha-D-ribose 1-diphosphate <=> 6-Thioguanosine monophosphate + Diphosphate (R08245, EC 2.4.2.8). Catalysed by hypoxanthine phosphoribosyltransferase: HPRT1.
Isoniazid (JP19/USP/INN) => N-Acetylisoniazid. Acetyl-CoA + Isoniazid <=> CoA + N-Acetylisoniazid (R08248, EC 2.3.1.5). Catalysed by arylamine N-acetyltransferase: 130257723, 130257724, 130257725.
N-Acetylisoniazid => Isonicotinic acid + Acetylhydrazine. N-Acetylisoniazid + H2O <=> Acetylhydrazine + Isonicotinic acid (R08249, EC 3.1.1.1). Catalysed by carboxylesterase 1: 130257829.
Acetylhydrazine => N,N'-Diacetylhydrazine. Acetyl-CoA + Acetylhydrazine <=> CoA + N,N'-Diacetylhydrazine (R08250, EC 2.3.1.5). Catalysed by arylamine N-acetyltransferase: 130257723, 130257724, 130257725.
Hydrazine => Acetylhydrazine. Acetyl-CoA + Hydrazine <=> CoA + Acetylhydrazine (R11902, EC 2.3.1.5). Catalysed by arylamine N-acetyltransferase: 130257723, 130257724, 130257725.
Hepatotoxins => R-S-Glutathione. Hepatotoxins + Glutathione <=> R-S-Glutathione (R11905, EC 2.5.1.18). Catalysed by glutathione S-transferase: 130259682, GSTT2B (130259684), MGST3 (130256173), 130251606, 130251607, 130251608, 130251609, 130251610, 130251612, 130263613, 130263614, MGST1 (130248595), 130254739.
Isoniazid (JP19/USP/INN) => Hydrazine + Isonicotinic acid. Isoniazid + H2O <=> Isonicotinic acid + Hydrazine (R08251, EC 3.1.1.1). Catalysed by carboxylesterase 1: 130257829.
Irinotecan (INN) => SN-38. Irinotecan + H2O <=> SN-38 + 1,4'-Bipiperidine-1'-carboxylic acid (R08255, EC 3.1.1.1). Catalysed by carboxylesterase 1: 130257829; carboxylesterase 2: 130257830.
SN-38 => SN38 glucuronide. SN-38 + UDP-glucuronate <=> SN38 glucuronide + UDP (R08259, EC 2.4.1.17). Catalysed by glucuronosyltransferase: 130255407, 130255409, 130255410, 130255411, 130255412, 130255413, 130255414, 130255415, 130255416, 130255417, 130255586, 130255588, 130255604, 130252843.
SN38 glucuronide => SN-38. SN38 glucuronide + H2O <=> SN-38 + D-Glucuronate (R08260, EC 3.2.1.31). Catalysed by beta-glucuronidase: GUSB (130260910).
NPC => SN-38. NPC + H2O <=> SN-38 + 4-Amino-1-piperidinecarboxylic acid (R08258, EC 3.1.1.1). Catalysed by carboxylesterase 1: 130257829; carboxylesterase 2: 130257830.
Isoniazid (JP19/USP/INN) => Isonicotinoyl radical. Isoniazid + Hydrogen peroxide <=> Isonicotinoyl radical + Diimine + 2 H2O (R11906, EC 1.11.2.2). Catalysed by myeloperoxidase: 130260827, 130260829.

[Compounds on the reference map, across all species]
NAD+; NADP+; R-S-Glutathione; 6-Mercaptopurine; 5-Fluorodeoxyuridine monophosphate; 6-Thioinosine-5'-monophosphate; Hydrazine; Fluoroacetate; Azathioprine; Isoniazid; Isonicotinic acid; Acetylhydrazine; N-Acetylisoniazid; Thioguanine; 5-FU; SN-38; SN38 glucuronide; 5-Fluorodeoxyuridine; Capecitabine; Tegafur; 5'-Deoxy-5-fluorouridine; Carmofur; APC; NPC; 6-Thiourate; 6-Methylmercaptopurine; 6-Methylthiopurine 5'-monophosphate ribonucleotide; 6-Mercaptopurine ribonucleoside 5'-diphosphate; 6-Mercaptopurine ribonucleoside triphosphate; 6-Thioxanthine 5'-monophosphate; 6-Thioguanosine monophosphate; 6-Methylthioguanosine monophosphate; 1-Methyl-4-nitroimidazole; N,N'-Diacetylhydrazine; Isonicotinylglycine; Isoniazid pyruvate; Isoniazid alpha-ketoglutaric acid; 5,6-Dihydro-5-fluorouracil; alpha-Fluoro-beta-ureidopropionic acid; alpha-Fluoro-beta-alanine; 5-Fluorouridine; 5-Fluorouridine monophosphate; 5'-Deoxy-5-fluorocytidine; Irinotecan; 5-Fluorouridine diphosphate; 5-Fluorouridine triphosphate; 5-Fluorodeoxyuridine diphosphate; 5-Fluorodeoxyuridine triphosphate; Isonicotinoyl radical; Hepatotoxins; Isonicotinoyl-NAD adduct; Isonicotinoyl-NADP adduct

The pathway described above: Drug metabolism - other enzymes - Oenanthe melanoleuca (Eastern black-eared wheatear)
KEGG pathway oma00983
Class: Metabolism > Xenobiotics biodegradation and metabolism
